EMBL GEMs Catenuloplanes japonicus NRRL B 16061: genome-scale metabolic model of Catenuloplanes japonicus NRRL B 16061
Built automatically with CarveMe from the RefSeq genome (Machado et al. 2018, PMID 30192979).

The model has 1840 reactions, 1282 metabolites and 1139 genes. Metabolites by compartment: cytosol 897, extracellular space 201, periplasm 184.
The model file names no subsystems; reactions are grouped by the subsystem or pathway that their identifiers have in BiGG, VMH, KEGG or MetaCyc, so a group may be only a fragment of its pathway.

Subsystems (reactions, genes):
- Exchange and demand reactions: 204, 0
- Transport, Inner Membrane: 130, 92
- Alternate Carbon Metabolism: 124, 151
- Cofactor and Prosthetic Group Biosynthesis: 122, 127
- Nucleotide Salvage Pathway: 111, 88
- Cell Envelope Biosynthesis: 106, 60
- Glycerophospholipid metabolism: 92, 24
- Transport: 91, 86
- Transport, Outer Membrane Porin: 61, 2
- Membrane Lipid Metabolism: 51, 24
- Arginine and proline metabolism: 42, 42
- Transport, extracellular: 33, 23
- Inorganic Ion Transport and Metabolism: 29, 30
- Murein Recycling: 28, 20
- Purine and Pyrimidine Biosynthesis: 23, 26
- Glycolysis / Gluconeogenesis: 23, 39
- Tyrosine, Tryptophan, and Phenylalanine Metabolism: 23, 27
- Reactions with no subsystem: 23, 14
- Methionine Metabolism: 21, 17
- Valine, leucine, and isoleucine metabolism: 17, 19
- Histidine metabolism: 16, 21
- Oxidative Phosphorylation: 15, 33
- Carbohydrates and related molecules: 14, 8
- Pentose phosphate pathway: 14, 16
- Pyruvate metabolism: 13, 15
- Threonine and Lysine Metabolism: 13, 22
- Fatty Acid Metabolism: 13, 9
- Folate Metabolism: 13, 12
- Amino acids and related molecules: 12, 10
- Vitamins and Cofactor Biosynthesis: 12, 10
- Membrane Metabolism: 12, 2
- Transport, Outer Membrane: 11, 1
- Aromatic Compound degradation: 11, 10
- Citric Acid Cycle: 11, 15
- Cysteine Metabolism: 11, 19
- Murein Biosynthesis: 11, 9
- Glycine and Serine Metabolism: 10, 17
- Aromatic Compounds Degradation, B Ketoadipate pathway: 8, 7
- Nitrogen metabolism: 8, 8
- Anaplerotic Reactions: 8, 10
- Tyrosine metabolism: 7, 5
- Alanine and Aspartate Metabolism: 7, 9
- Redox Metabolism: 7, 11
- Phosphate and sulfur: 7, 1
- 4 hydroxyphenylacetate catabolism: 6, 5
- PHAs Metabolism: 6, 1
- Sulfur metabolism: 6, 4
- Methylglyoxal Metabolism: 6, 10
- Lysine metabolism: 6, 5
- Fatty acid activation: 6, 7
- Central Metabolism: 6, 12
- Xylan Metabolism: 6, 5
- TCA cycle: 5, 5
- Amino Acid Metabolism: 5, 8
- Glucan Metabolism: 5, 4
- Nucleotides and nucleic acids: 4, 1
- Lipids: 4, 2
- Butanoate metabolism: 4, 4
- Polyprenyl Metabolism: 4, 1
- Fructose and mannose metabolism: 4, 7
- Galactose metabolism: 4, 3
- Glutamate metabolism: 4, 6
- Glycine, serine, alanine, and threonine metabolism: 4, 5
- Lipopolysaccharide Biosynthesis / Recycling: 4, 0
- Aromatic Acid Breakdown: 3, 2
- Fatty Acid Degradation: 3, 9
- Propanoate metabolism: 3, 6
- Lysine biosynthesis: 3, 2
- Glycerolipid metabolism: 3, 6
- Other Amino Acid Metabolism: 3, 7
- Glycine, serine and threonine metabolism: 3, 7
- Starch and sucrose metabolism: 3, 4
- Putative Transporters: 3, 1
- Pyrimidine metabolism: 3, 2
- Membrane bioenergetics: 3, 3
- Glyoxylate Metabolism: 3, 3
- Glyoxylate and dicarboxylate metabolism: 3, 7
- Mannan Metabolism: 3, 1
- Pentose and glucuronate interconversions: 3, 3
- 1 2 Propanediol Catabolism: 2, 1
- Glycolysis: 2, 2
- Nucleotide Metabolism: 2, 3
- Nucleotides: 2, 3
- Purine synthesis: 2, 1
- Thiamine metabolism: 2, 1
- Tryptophan metabolism: 2, 4
- Riboflavin metabolism: 2, 5
- Glutathione metabolism: 2, 2
- Channel-type facilitator: 2, 6
- Laminarine Metabolism: 2, 3
- Sugar Metabolism: 2, 2
- Energy Metabolism: 2, 2
- NAD Metabolism: 2, 2
- Biomass and maintenance functions: 2, 2
- Gluconeogenesis: 2, 2
- Respiration: 2, 2
- Benzoate degradation: 1, 2
- Urea cycle and metabolism of amino groups: 1, 1
- Aminosugars metabolism: 1, 1
- Pyruvate Met: 1, 0
- Transport of unknown mechanism: 1, 0
- Coenzymes and prosthetic groups: 1, 1
- IMP Biosynthesis: 1, 3
- Stickland Reaction: 1, 0
- Ubiquinone Biosynthesis: 1, 1
- Starch metabolism: 1, 1
- Alternate Carbon and Nitrogen source, Amines and Polyamines Metabolism: 1, 4
- Folate biosynthesis: 1, 0
- UTP/CTP de novo Synthesis: 1, 1
- Valine, leucine and isoleucine degradation: 1, 0
- Cellulose Metabolism: 1, 1
- Methane metabolism: 1, 3
- Wood Ljungadhl Pathway: 1, 1
- Iron uptake and metabolism: 1, 0
- Respiratory chain: 1, 2
- One carbon pool by folate: 1, 1
- Glycogen Metabolism: 1, 1
- Calvin cycle/Pentose phosphate pathway: 1, 1
- Terpenoid backbone biosynthesis: 1, 1
- Citrate cycle (TCA cycle): 1, 1
- Inositol phosphate metabolism: 1, 2
- Inositol Metabolism: 1, 1
- Nicotinate and nicotinamide metabolism: 1, 1
- Purine metabolism: 1, 2
- Other: 1, 0
- Photorespiration/Glyoxylate Degredation: 1, 1
- CoA Biosynthesis: 1, 1
- Vitamin B6 metabolism: 1, 2
- Pyridoxine Metabolism: 1, 1
- Raffinose Metabolism: 1, 1
- Alternate Carbon source: 1, 1
- Secondary transporters: 1, 1
- Cofactor Metabolism: 1, 1
- Oxidoreduction of electron transfer metabolites: 1, 1
- Lipopolysaccharide biosynthesis: 1, 1
- Cofactor and Prosthetic Group Metabolism: 1, 5
- Aminosugar metabolism: 1, 1
- UREA CYCLE: 1, 3
- Transport, ABC system: 1, 5
- Aromatic Compounds Degradation, Toluene Pathway: 1, 0

Biomass reaction Biomass reaction: 0.000215957 10-Formyltetrahydrofolate + 0.497466 L-Alanine + 0.000215957 S-Adenosyl-L-methionine + 0.286451 L-Arginine + 0.233442 L-Asparagine + 0.233442 L-Aspartate + 52.4155 ATP + 0.00504062 Calcium + 0.00504062 Chloride + 0.000557809 Coenzyme A + 9.68419e-05 Co2+ + 0.129292 CTP + 0.000686609 Cu2+ + 0.0886878 L-Cysteine + 0.0253397 DATP + 0.0261638 DCTP + 0.0261638 DGTP + 0.0253397 DTTP + 0.000215957 Flavin adenine dinucleotide oxidized + 0.00650293 Fe2+ + 0.00756142 Fe3+ + 0.254849 L-Glutamine + 0.254849 L-Glutamate + 0.59329 Glycine + 0.208303 GTP + 47.0666 H2O + 0.0917461 L-Histidine + 0.281354 L-Isoleucine + 0.189029 Potassium + 0.436303 L-Leucine + 0.332324 L-Lysine + 0.148832 L-Methionine + 0.00840103 Magnesium + 0.000215957 5,10-Methylenetetrahydrofolate + 0.000669178 Mn2+ + 9.68419e-05 Menaquinol 8 + 0.00177318 Nicotinamide adenine dinucleotide + 0.000432883 Nicotinamide adenine dinucleotide phosphate + 0.179414 L-Phenylalanine + 0.214074 L-Proline + 0.000215957 Pyridoxal 5'-phosphate + 0.000215957 Riboflavin + 0.208977 L-Serine + 0.004201 Sulfate + 0.000215957 5,6,7,8-Tetrahydrofolate + 0.000215957 Thiamine diphosphate + 0.245675 L-Threonine + 0.0550478 L-Tryptophan + 0.133541 L-Tyrosine + 0.0968419 Undecaprenyl-diphospho-N-acetylmuramoyl-(N-acetylglucosamine)-L-ala-D-glu-meso-2,6-diaminopimeloyl-D-ala-D-ala + 0.139553 UTP + 0.409798 L-Valine + 0.000330231 Zinc => 52.2462 ADP + 52.2462 H+ + 52.242 Phosphate + 0.749462 Diphosphate